Alanine, aspartate and glutamate metabolism - Aquifex aeolicus
KEGG pathway aae00250
Organism: Aquifex aeolicus (Prokaryotes > Bacteria > Aquificota > Aquifex)
Projected from a reference pathway through KEGG orthologs, so not all of it need apply to this organism.
Class: Metabolism > Amino acid metabolism

[Reactions]
  L-Glutamate <=> Ammonia + 2-Oxoglutarate. L-Glutamate + NADP+ + H2O <=> 2-Oxoglutarate + Ammonia + NADPH + H+ (R00248, EC 1.4.1.13). Catalysed by glutamate synthase (NADPH) large chain: gltB (aq_1565); glutamate synthase (NADPH) small chain: gltD (aq_2064).
  L-Glutamine + 2-Oxoglutarate => L-Glutamate. 2 L-Glutamate + NADP+ <=> L-Glutamine + 2-Oxoglutarate + NADPH + H+ (R00114, EC 1.4.1.13). Catalysed by glutamate synthase (NADPH) large chain: gltB; glutamate synthase (NADPH) small chain: gltD.
  L-Glutamate => L-Glutamine. ATP + L-Glutamate + Ammonia <=> ADP + Orthophosphate + L-Glutamine (R00253, EC 6.3.1.2). Catalysed by glutamine synthetase: glnA (aq_111).
  L-Glutamine => Ammonia + L-Glutamate. L-Glutamine + H2O <=> L-Glutamate + Ammonia (R00256, EC 3.5.1.2, 6.3.5.5). Catalysed by carbamoyl-phosphate synthase large subunit: carB1 (aq_1172), carB2 (aq_2101); carbamoyl-phosphate synthase small subunit: carA (aq_410); phosphoribosylformylglycinamidine synthase subunit PurQ / glutaminase: purQ (aq_1105).
  L-Glutamine => Carbamoyl phosphate. 2 ATP + L-Glutamine + HCO3- + H2O <=> 2 ADP + Orthophosphate + L-Glutamate + Carbamoyl phosphate (R00575, EC 6.3.5.5). Catalysed by carbamoyl-phosphate synthase large subunit: carB1, carB2; carbamoyl-phosphate synthase small subunit: carA.
  L-Glutamine => D-Glucosamine 6-phosphate. L-Glutamine + D-Fructose 6-phosphate <=> L-Glutamate + D-Glucosamine 6-phosphate (R00768, EC 2.6.1.16). Catalysed by glutamine---fructose-6-phosphate transaminase (isomerizing): glmS (aq_301).
  L-Glutamine => 5-Phosphoribosylamine. 5-Phosphoribosylamine + Diphosphate + L-Glutamate <=> L-Glutamine + 5-Phospho-alpha-D-ribose 1-diphosphate + H2O (R01072, EC 2.4.2.14). Catalysed by amidophosphoribosyltransferase: purF (aq_1175).
  L-Aspartate <=> Oxaloacetate. L-Aspartate + 2-Oxoglutarate <=> Oxaloacetate + L-Glutamate (R00355, EC 2.6.1.1). Catalysed by aspartate aminotransferase: aspC1 (aq_1969).
  L-Aspartate => Oxaloacetate. L-Aspartate + H2O + Oxygen <=> Oxaloacetate + Ammonia + Hydrogen peroxide (R00357, EC 1.4.3.16). Catalysed by L-aspartate oxidase: nadB (aq_777).
  L-Aspartate => N6-(1,2-Dicarboxyethyl)-AMP. GTP + IMP + L-Aspartate <=> GDP + Orthophosphate + N6-(1,2-Dicarboxyethyl)-AMP (R01135, EC 6.3.4.4). Catalysed by adenylosuccinate synthase: purA (aq_1290).
  N6-(1,2-Dicarboxyethyl)-AMP => Fumarate. N6-(1,2-Dicarboxyethyl)-AMP <=> Fumarate + AMP (R01083, EC 4.3.2.2). Catalysed by adenylosuccinate lyase: purB (aq_597).
  L-Aspartate => N-Carbamoyl-L-aspartate. Carbamoyl phosphate + L-Aspartate <=> Orthophosphate + N-Carbamoyl-L-aspartate (R01397, EC 2.1.3.2). Catalysed by aspartate carbamoyltransferase catalytic subunit: pyrB (aq_409).
  L-Aspartate => N-(L-Arginino)succinate. ATP + L-Citrulline + L-Aspartate <=> AMP + Diphosphate + N-(L-Arginino)succinate (R01954, EC 6.3.4.5). Catalysed by argininosuccinate synthase: argG (aq_1140).
  N-(L-Arginino)succinate => Fumarate. N-(L-Arginino)succinate <=> Fumarate + L-Arginine (R01086, EC 4.3.2.1). Catalysed by argininosuccinate lyase: argH (aq_1372).
